One subsystem of EMBL GEMs Chitinimonas koreensis DSM 17726, a genome-scale metabolic model of Chitinimonas koreensis DSM 17726: 16 reactions and 8 genes.
The model file names no subsystems; reactions are grouped by the subsystem or pathway that their identifiers have in BiGG, VMH, KEGG or MetaCyc, so a group may be only a fragment of its pathway.

reaction | equation | compartment | EC | gene rule | PMID
Lysine oxygenase | L-Lysine + O2 => CO2 + H+ + H2O + 5-Aminopentanamide | cytosol | 1.13.12.2 | WP_051318926.1 | -
APENTAMAH | H2O + 5-Aminopentanamide => 5-Aminopentanoate + Ammonia | cytosol | 3.5.1.30 | - | -
5-aminopentanoate:2-oxoglutarate aminotransferase | 2-Oxoglutarate + 5-Aminopentanoate <=> L-Glutamate + 5-Oxopentanoate | cytosol | 2.6.1.48 | - | -
2 aminoadipate transaminase | L-Glutamate + 2 Oxoadipate <=> 2-Oxoglutarate + L 2 Aminoadipate | cytosol | 2.6.1.39 | - | -
D Lysine2 oxoglutarate aminotransferase | 2-Oxoglutarate + D-Lysine <=> D-Glutamate + 6-Amino-2-oxohexanoate | cytosol | - | - | -
PPD2CSPp spontaneous cyclization reaction | 6-Amino-2-oxohexanoate <=> H2O + Delta1-Piperideine-2-carboxylate | cytosol | - | - | -
L PipecolateNADP 2 oxidoreductase | H+ + NADPH + Delta1-Piperideine-2-carboxylate => NADP+ + L-Pipecolate | cytosol | 1.5.1.21 | - | -
L Pipecolateoxygen 1 6 oxidoreductase | O2 + L-Pipecolate => H+ + Hydrogen peroxide + 2,3,4,5-Tetrahydropyridine-2-carboxylate | cytosol | 1.5.3.7 | - | -
AAPSAS | H+ + H2O + 2,3,4,5-Tetrahydropyridine-2-carboxylate <=> L 2 Aminoadipate 6 semialdehyde | cytosol | 1.2.1.31, 1.4.1.18 | - | -
L-aminoadipate-semialdehyde dehydrogenase (NADH) | H2O + NAD+ + L 2 Aminoadipate 6 semialdehyde => 2 H+ + NADH + L 2 Aminoadipate | cytosol | 1.2.1.31 | WP_028447020.1 | -
Glutarate-semialdehyde:NAD+ oxidoreductase | H2O + NAD+ + 5-Oxopentanoate => 2 H+ + NADH + Glutarate | cytosol | 1.2.1.20 | WP_028445562.1 or WP_028447578.1 | -
Glutaryl-CoA synthetase | ATP + CoA + Glutarate => ADP + Phosphate + Glutaryl-CoA | cytosol | 6.2.1.6 | WP_028446826.1 | -
Glutaryl-CoA dehydrogenase (citosol) | FAD + H+ + Glutaryl-CoA => Crotonoyl-CoA + CO2 + FADH2 | cytosol | 1.3.99.7 | WP_028445086.1 | -
Lysine racemase | L-Lysine <=> D-Lysine | cytosol | 5.1.1.9 | - | -
2 Oxoadipatelipoamde 2 oxidoreductase decarboxylating and acceptor succinylating | H+ + 2 Oxoadipate + Lipoamide => CO2 + S-Glutaryldihydrolipoamide | cytosol | 1.2.4.2 | WP_028446823.1 | -
Glutaryl CoAdihydrolipoamide S succinyltransferase | CoA + S-Glutaryldihydrolipoamide => Dihydrolipoamide + Glutaryl-CoA | cytosol | 2.3.1.61 | WP_028446822.1 | -

Genes: WP_028447020.1, WP_028446826.1, WP_028446822.1, WP_028445086.1, WP_051318926.1, WP_028446823.1, WP_028445562.1, WP_028447578.1

Subsystem: Lysine metabolism